Quorum sensing - Nonlabens sp. MB-3u-79
KEGG pathway nob02024
Organism: Nonlabens sp. MB-3u-79 (Prokaryotes > Bacteria > Bacteroidota > Nonlabens)
Derived from the reference map by orthology, which does not show that the pathway is active here.
Class: Cellular Processes > Cellular community - prokaryotes

Genes:
CW736_07100: anthranilate synthase component I [K01657; EC 4.1.3.27]
CW736_07090: aminodeoxychorismate/anthranilate synthase component II [K01658; EC 4.1.3.27]
CW736_13060: hypothetical protein [K20276]
CW736_01620: hypothetical protein [K20276]
CW736_13860: hypothetical protein [K20276]
CW736_10810: hypothetical protein [K20276]
CW736_10070: long-chain fatty acid--CoA ligase [K01897; EC 6.2.1.3]
ribD (CW736_13950): bifunctional diaminohydroxyphosphoribosylaminopyrimidine deaminase/5-amino-6-(5-phosphoribosylamino)uracil reductase RibD [K11752; EC 3.5.4.26, 1.1.1.193]
CW736_08890: ABC transporter substrate-binding protein [K02035]
CW736_00430: ABC transporter permease [K02033]
CW736_01970: peptide transporter [K02034]
CW736_05010: ABC transporter ATP-binding protein [K02031]
CW736_09050: membrane protein insertase YidC [K03217]
CW736_01345: protein translocase subunit SecDF [K12257]
secE (CW736_01760): preprotein translocase subunit SecE [K03073]
secG (CW736_06705): preprotein translocase subunit SecG [K03075]
CW736_07445: preprotein translocase subunit SecY [K03076]
yajC (CW736_01275): preprotein translocase subunit YajC [K03210]
secA (CW736_08855): preprotein translocase subunit SecA [K03070; EC 7.4.2.8]
CW736_00705: signal recognition particle-docking protein FtsY [K03110]
CW736_07960: signal recognition particle protein [K03106; EC 3.6.5.4]
CW736_02045: hypothetical protein [K20483; EC 3.13.2.4]
